# Efferocytosis - Stutzerimonas frequens
KEGG pathway psed04148
Organism: Stutzerimonas frequens (Prokaryotes > Bacteria > other Gammaproteobacteria > Stutzerimonas)
Projected from a reference pathway through KEGG orthologs, so not all of it need apply to this organism.
Only part of this genome's gene assignments is listed here.
Class: Cellular Processes > Transport and catabolism

Genes:
  petA (DM292_13955): ubiquinol-cytochrome c reductase iron-sulfur subunit [K00411; EC 7.1.1.8]
  DM292_14315: type III PLP-dependent enzyme [K01581; EC 4.1.1.17]
